Proline degradation in Halobacillus halophilus DSM 2266

Genome GCF_000284515.1 (Bacilli); 2 of 2 orthologous groups present.

- AdhE, Succinate-semialdehyde dehydrogenase (COG1012; EC 1.2.1.16): HBHAL_RS00140 (WP_014641321.1, 483 aa), HBHAL_RS01715 (WP_014641610.1, 484 aa), HBHAL_RS02400 (WP_014641727.1, 490 aa), HBHAL_RS03145 (WP_014641886.1, 516 aa), HBHAL_RS04490 (WP_014642171.1, 500 aa), HBHAL_RS05595 (WP_014642371.1, 476 aa), HBHAL_RS06840 (WP_014642629.1, 507 aa), HBHAL_RS06900 (WP_014642640.1, 464 aa), HBHAL_RS08135 (WP_014642886.1, 490 aa), HBHAL_RS08530 (WP_014642970.1, 480 aa), HBHAL_RS09715 (WP_014643223.1, 474 aa), HBHAL_RS11865 (WP_014643668.1, 453 aa), HBHAL_RS15240 (WP_014644350.1, 515 aa), HBHAL_RS18625 (WP_014645072.1, 506 aa), HBHAL_RS18910 (WP_014645133.1, 481 aa)
  (1) succinate semialdehyde + NADP(+) + H2O = succinate + NADPH + 2 H(+). (2) succinate semialdehyde + NAD(+) + H2O = succinate + NADH + 2 H(+)
- PutA, Proline dehydrogenase (COG0506; EC 1.5.5.2): HBHAL_RS14375 (WP_014644177.1, 305 aa), HBHAL_RS15245 (WP_041601402.1, 305 aa)
  L-proline + a quinone = (S)-1-pyrroline-5-carboxylate + a quinol + H(+)
